Pathway: Pentose and glucuronate interconversions - Parabacteroides johnsonii
KEGG pathway pjo00040
Organism: Parabacteroides johnsonii (Prokaryotes > Bacteria > Bacteroidota > Parabacteroides)
Derived from the reference map by orthology, which does not show that the pathway is active here.
Class: Metabolism > Carbohydrate metabolism

Galacturonate degradation, bacteria, galacturonate => pyruvate + glyceraldehyde-3P (module M00631, complete in this genome):
(1) D-Galacturonate <=> D-Tagaturonate (R01983, EC 5.3.1.12). Catalysed by glucuronate isomerase: uxaC (LK449_15805).
(2) D-Tagaturonate => D-Altronate. D-Altronate + NAD+ <=> D-Tagaturonate + NADH + H+ (R02555, EC 1.1.1.58). Catalysed by tagaturonate reductase: LK449_16085.
(3) D-Altronate => 2-Dehydro-3-deoxy-D-gluconate. D-Altronate <=> 2-Dehydro-3-deoxy-D-gluconate + H2O (R01540, EC 4.2.1.7). Catalysed by altronate hydrolase: LK449_16090.
(4) 2-Dehydro-3-deoxy-D-gluconate <=> 2-Dehydro-3-deoxy-6-phospho-D-gluconate. ATP + 2-Dehydro-3-deoxy-D-gluconate <=> ADP + 2-Dehydro-3-deoxy-6-phospho-D-gluconate (R01541, EC 2.7.1.45). Catalysed by 2-dehydro-3-deoxygluconokinase: LK449_15795.
(5) 2-Dehydro-3-deoxy-6-phospho-D-gluconate <=> Pyruvate + D-Glyceraldehyde 3-phosphate. 2-Dehydro-3-deoxy-6-phospho-D-gluconate <=> D-Glyceraldehyde 3-phosphate + Pyruvate (R05605, EC 4.1.2.14). Catalysed by 2-dehydro-3-deoxyphosphogluconate aldolase / (4S)-4-hydroxy-2-oxoglutarate aldolase: LK449_15800.

Further reactions:
  UDP-glucose <=> UDP-glucuronate. UDP-glucose + H2O + 2 NAD+ <=> UDP-glucuronate + 2 NADH + 2 H+ (R00286, EC 1.1.1.22). Catalysed by UDPglucose 6-dehydrogenase: LK449_12320, LK449_17595.
  D-Xylulose <=> D-Xylulose 5-phosphate. ATP + D-Xylulose <=> ADP + D-Xylulose 5-phosphate (R01639, EC 2.7.1.17). Catalysed by xylulokinase: LK449_04400.
  D-Glucuronate <=> D-Fructuronate (R01482, EC 5.3.1.12). Catalysed by glucuronate isomerase: uxaC.
  D-Mannonate <=> 2-Dehydro-3-deoxy-D-gluconate. D-Mannonate <=> 2-Dehydro-3-deoxy-D-gluconate + H2O (R05606, EC 4.2.1.8). Catalysed by mannonate dehydratase: uxuA (LK449_11550).
  L-Xylulose <=> L-Xylulose 1-phosphate. ATP + L-Xylulose <=> ADP + L-Xylulose 1-phosphate (R01902, EC 2.7.1.5). Catalysed by rhamnulokinase: LK449_08185.
  L-Xylulose 1-phosphate <=> Glycerone phosphate + Glycolaldehyde (R01785, EC 4.1.2.19). Catalysed by rhamnulose-1-phosphate aldolase: rhaD (LK449_08170).
  D-Xylose <=> D-Xylulose (R01432, EC 5.3.1.5). Catalysed by xylose isomerase: xylA (LK449_04405).
  D-Xylulose <=> D-Lyxose (R01898, EC 5.3.1.15). Catalysed by D-lyxose ketol-isomerase: LK449_06450.
  5-Dehydro-4-deoxy-D-glucuronate <=> (4S)-4,6-Dihydroxy-2,5-dioxohexanoate (R04383, EC 5.3.1.17). Catalysed by 4-deoxy-L-threo-5-hexosulose-uronate ketol-isomerase: kduI (LK449_14185).
  4-Deoxy-L-threo-hex-4-enopyranuronate <=> 5-Dehydro-4-deoxy-D-glucuronate (R13196, EC 4.2.99.25). Catalysed by unsaturated pyranuronate lyase: LK449_08760.
  D-Ribulose 5-phosphate <=> D-Xylulose 5-phosphate (R01529, EC 5.1.3.1). Catalysed by ribulose-phosphate 3-epimerase: rpe (LK449_04870).
  D-Ribulose <=> D-Ribulose 5-phosphate. ATP + D-Ribulose <=> ADP + D-Ribulose 5-phosphate (R01526, EC 2.7.1.16). Catalysed by L-ribulokinase: LK449_05000.
  L-Arabinose <=> L-Ribulose (R01761, EC 5.3.1.4). Catalysed by L-arabinose isomerase: araA (LK449_05005), LK449_15400, LK449_16590.
  L-Ribulose <=> L-Ribulose 5-phosphate. ATP + L-Ribulose <=> ADP + L-Ribulose 5-phosphate (R02439, EC 2.7.1.16). Catalysed by L-ribulokinase: LK449_05000.
  L-Ribulose 5-phosphate <=> D-Xylulose 5-phosphate (R05850, EC 5.1.3.4). Catalysed by L-ribulose-5-phosphate 4-epimerase: LK449_05010.

Modules complete in this genome:
  Galacturonate degradation, bacteria, galacturonate => pyruvate + glyceraldehyde-3P (M00631)
